L-serine biosynthesis in Brevibacillus centrosporus

Class: Amino-acid biosynthesis. Proteins placed by automatic annotation (unreviewed entries).

Sub-pathway: L-serine from 3-phospho-D-glycerate
Step 1 of 3: phosphoglycerate dehydrogenase (EC 1.1.1.95); 2-oxoglutarate reductase (EC 1.1.1.399). Genes: SAMN05518846_11218 (A0A1I3YT65)
  (2R)-3-phosphoglycerate + NAD(+) = 3-phosphooxypyruvate + NADH + H(+) [RHEA:12641]
  (R)-2-hydroxyglutarate + NAD(+) = 2-oxoglutarate + NADH + H(+) [RHEA:49612]
Step 2 of 3: phosphoserine transaminase (EC 2.6.1.52). Genes: serC (SAMN05518846_12349, A0A1I4DAY4)
  O-phospho-L-serine + 2-oxoglutarate = 3-phosphooxypyruvate + L-glutamate [RHEA:14329]
  4-(phosphooxy)-L-threonine + 2-oxoglutarate = (R)-3-hydroxy-2-oxo-4-phosphooxybutanoate + L-glutamate [RHEA:16573]
